(S)-3-hydroxy-3-methylglutaryl-CoA degradation in Halomonas chromatireducens

Class: Metabolic intermediate metabolism. Proteins placed by automatic annotation (unreviewed entries).

Sub-pathway: acetoacetate from (S)-3-hydroxy-3-methylglutaryl-CoA
Step 1 of 1: hydroxymethylglutaryl-CoA lyase (EC 4.1.3.4). Genes: yngG_2 (LOKO_02000, A0A0X8HEC0)
  (3S)-3-hydroxy-3-methylglutaryl-CoA = acetoacetate + acetyl-CoA [RHEA:24404]
